Carbohydrate-active enzymes of one genome, by CAZy family (locus or protein name [GenBank protein]).
Glycoside Hydrolases (GH) in 43 proteins; GlycosylTransferases (GT) in 42 proteins; Polysaccharide Lyases (PL) in 3 proteins; Carbohydrate Esterases (CE) in 8 proteins; Auxiliary Activitys (AA) in 1 proteins; Carbohydrate-Binding Modules (CBM) in 19 proteins

GH1 (4): DDT09_10475 [AWM48253.1]; DDT09_18885 [AWM49797.1]; DDT09_01765 [AWM46668.1]; DDT09_06605 (LacG) [AWM47529.1]
GH3 (1): DDT09_01065 [AWM46541.1]
GH4 (3): DDT09_14465 [AWM49000.1]; DDT09_18810 [AWM49783.1]; DDT09_04140 [AWM47091.1]
GH5+CBM3 (1): DDT09_09835 [AWM48134.1]
GH11 (1): DDT09_17825 [AWM49599.1]
GH13 (4): DDT09_15020 [AWM49080.1]; DDT09_16770 [AWM49403.1]; DDT09_03950 (TreC) [AWM47056.1]; DDT09_01515 [AWM46620.1]
GH13+CBM26 (1): DDT09_01605 [AWM46637.1]
GH16 (1): DDT09_19030 [AWM49826.1]
GH23 (3): DDT09_19890 [AWM49982.1]; DDT09_10225 [AWM48205.1]; DDT09_05840 [AWM47391.1]
GH26 (1): DDT09_18900 [AWM49800.1]
GH30 (2): DDT09_09855 [AWM48138.1]; DDT09_10470 [AWM48252.1]
GH32 (3): DDT09_19715 [AWM49952.1]; DDT09_18565 [AWM49739.1]; DDT09_16745 [AWM49398.1]
GH43 (2): DDT09_13740 [AWM48866.1]; DDT09_19075 [AWM49834.1]
GH43+CBM6 (1): DDT09_09860 [AWM50109.1]
GH43+CBM91 (1): DDT09_09420 [AWM48059.1]
GH46 (1): DDT09_15750 [AWM49213.1]
GH51 (2): DDT09_13585 [AWM48838.1]; DDT09_13695 [AWM48858.1]
GH53 (1): DDT09_06575 [AWM47523.1]
GH65 (1): DDT09_16775 [AWM49404.1]
GH68 (1): DDT09_19710 [AWM49951.1]
GH73 (3): DDT09_14935 [AWM49065.1]; DDT09_17360 [AWM49516.1]; DDT09_06425 [AWM47496.1]
GH126 (1): DDT09_02205 [AWM46751.1]
GH171 (1): DDT09_01060 [AWM46540.1]
GT1 (3): DDT09_06670 [AWM50085.1]; DDT09_10380 [AWM48234.1]; DDT09_02975 [AWM46881.1]
GT2 (16): DDT09_17260 [AWM49496.1]; DDT09_16620 [AWM49377.1]; DDT09_17385 [AWM49520.1]; DDT09_16635 [AWM49380.1]; DDT09_17340 [AWM49512.1]; DDT09_10595 [AWM48275.1]; DDT09_18535 [AWM49734.1]; DDT09_16610 [AWM49375.1]; DDT09_18505 [AWM49729.1]; DDT09_06320 [AWM47478.1]; DDT09_07125 [AWM47630.1]; DDT09_02220 [AWM46754.1]; DDT09_06990 [AWM47604.1]; DDT09_03755 [AWM47019.1]; DDT09_03720 [AWM47012.1]; DDT09_04305 [AWM47122.1]
GT4 (7): DDT09_19655 [AWM49940.1]; DDT09_16640 [AWM49381.1]; DDT09_16630 [AWM49379.1]; DDT09_19640 [AWM49937.1]; DDT09_17280 [AWM49500.1]; DDT09_11025 (BshA) [AWM48354.1]; DDT09_17255 [AWM49495.1]
GT8 (1): DDT09_18750 [AWM49772.1]
GT26 (1): DDT09_17350 [AWM49514.1]
GT28 (2): DDT09_08215 (MurG) [AWM47833.1]; DDT09_10730 [AWM48300.1]
GT51 (4): DDT09_15145 [AWM49102.1]; DDT09_10955 [AWM48340.1]; DDT09_18240 [AWM49679.1]; DDT09_05200 [AWM47270.1]
GT119 (4): DDT09_18600 [AWM49746.1]; DDT09_08210 [AWM47832.1]; DDT09_17780 (FtsW) [AWM49591.1]; DDT09_08020 [AWM47796.1]
GT122 (1): DDT09_16625 [AWM49378.1]
GTnc (3): DDT09_18475 [AWM49723.1]; DDT09_03725 [AWM47013.1]; DDT09_03715 [AWM47011.1]
PL1 (2): DDT09_19050 [AWM49829.1]; DDT09_03805 [AWM47028.1]
PL9 (1): DDT09_17105 [AWM49466.1]
CE4 (5): DDT09_08955 [AWM47976.1]; DDT09_12745 [AWM48687.1]; DDT09_04055 (PdaA) [AWM47077.1]; DDT09_04955 [AWM47222.1]; DDT09_00945 (PdaB) [AWM46530.1]
CE7 (1): DDT09_01680 [AWM46652.1]
CE9 (1): DDT09_16970 (NagA) [AWM49441.1]
CE14 (1): DDT09_11030 (Bshb1) [AWM48355.1]
AA10 (1): DDT09_09565 [AWM48084.1]
CBM34+GH13 (1): DDT09_16800 [AWM49409.1]
CBM50 (8): DDT09_13350 [AWM48799.1]; DDT09_07565 [AWM50090.1]; DDT09_13210 [AWM48772.1]; DDT09_11295 [AWM48405.1]; DDT09_06950 [AWM47596.1]; DDT09_06755 [AWM47558.1]; DDT09_06460 [AWM47502.1]; DDT09_06885 [AWM47583.1]
CBM50+CBM50 (2): DDT09_10255 [AWM48210.1]; DDT09_04850 [AWM47203.1]
CBM50+CBM50+CBM50+CBM50 (1): DDT09_10375 [AWM48233.1]
CBM50+CBM50+CBM50+CBM50+CBM50 (1): DDT09_04825 [AWM47198.1]
CBM50+CBM50+GH18 (2): DDT09_00115 [AWM46392.1]; DDT09_07175 [AWM47640.1]

Name of this entry: Bacillus amyloliquefaciens ALB69.